# Phytohormone action > signalling peptides > NCRP (non-cysteine-rich-peptide) category > IDL-peptide activity > IDA/IDL-precursor polypeptide

Organism: Medicago truncatula
Source: MapMan bin assignment (PLAZA 5.0)

Genes assigned to this bin (4):
Medtr1g093920, Medtr1g099210, Medtr3g095690, Medtr8g092860

Identifier: 11.10.1.5.1
Parent bin: Phytohormone action > signalling peptides > NCRP (non-cysteine-rich-peptide) category > IDL-peptide activity
